A KEGG organism pathway
Organism: Tuwongella immobilis (Prokaryotes > Bacteria > Planctomycetota > Tuwongella)
Genes are placed on KEGG's reference pathway by orthology. The organism may not use every step.
Only part of this genome's gene assignments is listed here.

## Reactions
Phenethylamine <=> Phenylacetaldehyde. Phenethylamine + Oxygen + H2O <=> Phenylacetaldehyde + Ammonia + Hydrogen peroxide (R02613, EC 1.4.3.21). Catalysed by primary-amine oxidase: GMBLW1_42770.

This pathway is Phenylalanine metabolism - Tuwongella immobilis.
KEGG pathway tim00360
Class: Metabolism > Amino acid metabolism
